Organism: Shimwellia blattae DSM 4481 = NBRC 105725. Proteins placed by automatic annotation (unreviewed entries).

Sub-pathway: agmatine from L-arginine
Step 1 of 1: arginine decarboxylase (EC 4.1.1.19). Genes: speA (EBL_c05790, K6WK78)
  L-arginine + H(+) = agmatine + CO2 [RHEA:17641]

Pathway: agmatine biosynthesis (amine and polyamine biosynthesis) in Shimwellia blattae DSM 4481 = NBRC 105725.
